A KEGG organism pathway
Organism: Planococcus dechangensis (Prokaryotes > Bacteria > Bacilli > Planococcus)
Genes are placed on KEGG's reference pathway by orthology. The organism may not use every step.

## Genes
  H1Q58_11195: undecaprenyl/decaprenyl-phosphate alpha-N-acetylglucosaminyl 1-phosphate transferase [K02851; EC 2.7.8.33, 2.7.8.35]
  H1Q58_04050: MBOAT family protein [K19294]
  pgaC (H1Q58_15490): poly-beta-1,6 N-acetyl-D-glucosamine synthase [K11936; EC 2.4.1.-]
  H1Q58_16335: glycosyltransferase family 2 protein [K11936; EC 2.4.1.-]
  cysE (H1Q58_00520): serine O-acetyltransferase [K00640; EC 2.3.1.30]

Name of this pathway: Exopolysaccharide biosynthesis - Planococcus dechangensis
KEGG pathway pdec00543
Class: Metabolism > Glycan biosynthesis and metabolism

Extracellular polysaccharides or exopolysaccharides (EPS) are diverse macromolecules synthesized by microorganisms and secreted into the surrounding environment. Major parts of biofilms for bacterial communities are formed by exopolysaccharides, such as colonic acid, alginate, Psl polysaccharide, poly-N-acetyl-glucosamine and vibrio polysaccharide. Other examples of EPSs include amylovoran and stewartan in plant-pathogenic bacteria, as well as industrially used xanthan.
